Organism: Lonicera japonica
Source: MapMan bin assignment (PLAZA 5.0)

Genes assigned to this bin (2):
- Lj2A228T49
- Lj8C276G2

MapMan bin: RNA biosynthesis > transcriptional regulation > C2C2 transcription factor superfamily > GATA trancription factor families > transcription factor (D-GATA)
Identifier: 15.5.1.3.3
Parent bin: RNA biosynthesis > transcriptional regulation > C2C2 transcription factor superfamily > GATA trancription factor families
